Tetrahydrofolate biosynthesis in Leifsonia aquatica

Class: Cofactor biosynthesis. Proteins placed by automatic annotation (unreviewed entries).

Sub-pathway: 2-amino-4-hydroxy-6-hydroxymethyl-7,8-dihydropteridine diphosphate from 7,8-dihydroneopterin triphosphate
Step 3 of 4: dihydroneopterin aldolase (EC 4.1.2.25). Genes: FHX33_003289 (A0A7W4YJK0)
  7,8-dihydroneopterin = 6-hydroxymethyl-7,8-dihydropterin + glycolaldehyde [RHEA:10540]
Step 4 of 4: 2-amino-4-hydroxy-6-hydroxymethyldihydropteridine diphosphokinase (EC 2.7.6.3). Genes: FHX33_003288 (A0A7W4YKF0)
  6-hydroxymethyl-7,8-dihydropterin + ATP = (7,8-dihydropterin-6-yl)methyl diphosphate + AMP + H(+) [RHEA:11412]

Sub-pathway: 7,8-dihydrofolate from 2-amino-4-hydroxy-6-hydroxymethyl-7,8-dihydropteridine diphosphate and 4-aminobenzoate
Step 1 of 2: dihydropteroate synthase (EC 2.5.1.15). Genes: FHX33_003290 (A0A7W4YLB5)
  (7,8-dihydropterin-6-yl)methyl diphosphate + 4-aminobenzoate = 7,8-dihydropteroate + diphosphate [RHEA:19949]

Sub-pathway: 5,6,7,8-tetrahydrofolate from 7,8-dihydrofolate
Step 1 of 1: dihydrofolate reductase (EC 1.5.1.3). Genes: FHX33_001474 (A0A7W4YIS3)
  (6S)-5,6,7,8-tetrahydrofolate + NADP(+) = 7,8-dihydrofolate + NADPH + H(+) [RHEA:15009]

Not placed at a step:
Other members. Genes: FHX33_004157 (A0A7W4UZX6)
